# RNA biosynthesis > transcriptional regulation > bZIP  transcription factor superfamily > transcription factor (DOG)

Organism: Oryza sativa ssp. japonica
Source: MapMan bin assignment (PLAZA 5.0)

Genes assigned to this bin (3):
- LOC4323914 (protein DOG1-like 4)
- LOC4324059 (protein DELAY OF GERMINATION 1)
- LOC4339595 (protein DOG1-like 3)

Identifier: 15.5.4.2
Parent bin: RNA biosynthesis > transcriptional regulation > bZIP  transcription factor superfamily
